Organism: Olea europaea
Source: MapMan bin assignment (PLAZA 5.0)

Genes assigned to this bin (1):
- Oeu028627.2

MapMan bin: RNA processing > RNA surveillance > exosome complex > associated co-factor activities > Nuclear Exosome Targeting (NEXT) activation complex > component RBM7
Identifier: 16.4.1.2.3.2
Parent bin: RNA processing > RNA surveillance > exosome complex > associated co-factor activities > Nuclear Exosome Targeting (NEXT) activation complex
